Organism: Oryza sativa Japonica Group
Source: MapMan bin assignment (MapMan store resource 541)

Genes assigned to this bin (1):
- LOC4343254 (uncharacterized LOC4343254)

MapMan bin: Protein modification > glycosylation > N-linked glycosylation > dolichol-phosphate-linked oligosaccharide precursor assembly > flippase (RFT1)
Identifier: 18.1.1.4.12
Parent bin: Protein modification > glycosylation > N-linked glycosylation > dolichol-phosphate-linked oligosaccharide precursor assembly
